Methylglyoxal degradation in Alca torda

Class: Secondary metabolite metabolism. Proteins placed by automatic annotation (unreviewed entries).

Sub-pathway: (R)-lactate from methylglyoxal
Step 1 of 2: lactoylglutathione lyase (EC 4.4.1.5). Genes: Glo1 (ALCTOR_R09732, A0A7K6YTI4)
  (R)-S-lactoylglutathione = methylglyoxal + glutathione [RHEA:19069]
